# Lipid metabolism > fatty acid biosynthesis

Organism: Petunia axillaris
Source: MapMan bin assignment (PLAZA 5.0)

Lipid metabolism > fatty acid biosynthesis > citrate shuttle (18):
Peaxi162Scf00363g00318, Peaxi162Scf00228g00327, Peaxi162Scf00665g00334, Peaxi162Scf00377g00069, Peaxi162Scf00699g00008, Peaxi162Scf00177g00121, Peaxi162Scf00558g00216, Peaxi162Scf00536g00035, Peaxi162Scf00158g00011, Peaxi162Scf00705g00028, Peaxi162Scf00763g00327, Peaxi162Scf00273g01118, Peaxi162Scf00357g00428, Peaxi162Scf00543g00421, Peaxi162Scf01160g00016, Peaxi162Scf00479g00210, Peaxi162Scf00493g00436, Peaxi162Scf00074g00542

Lipid metabolism > fatty acid biosynthesis > acetyl-CoA generation (15):
Peaxi162Scf00004g01917, Peaxi162Scf00016g03253, Peaxi162Scf00047g02454, Peaxi162Scf00294g01013, Peaxi162Scf00310g00822, Peaxi162Scf00312g00519, Peaxi162Scf00317g00114, Peaxi162Scf00382g00217, Peaxi162Scf00394g00118, Peaxi162Scf00420g00946, Peaxi162Scf00467g00913, Peaxi162Scf00673g00129, Peaxi162Scf00788g00013, Peaxi162Scf00904g00466, Peaxi162Scf01054g00026

Lipid metabolism > fatty acid biosynthesis > acetyl-CoA carboxylation (12):
Peaxi162Scf00013g00635, Peaxi162Scf00021g02414, Peaxi162Scf00030g01821, Peaxi162Scf00056g00313, Peaxi162Scf00141g00125, Peaxi162Scf00160g01527, Peaxi162Scf00207g00749, Peaxi162Scf00284g00223, Peaxi162Scf00304g00222, Peaxi162Scf00310g00211, Peaxi162Scf00353g00743, Peaxi162Scf01064g00230

Lipid metabolism > fatty acid biosynthesis > plastidial fatty acid synthase (ptFAS) system (42):
Peaxi162Scf00001g00026, Peaxi162Scf00003g03625, Peaxi162Scf00003g04334, Peaxi162Scf00033g01724, Peaxi162Scf00038g01959, Peaxi162Scf00074g00622, Peaxi162Scf00089g00334, Peaxi162Scf00102g01864, Peaxi162Scf00102g01865, Peaxi162Scf00128g00834, Peaxi162Scf00133g00016, Peaxi162Scf00133g00024, Peaxi162Scf00133g00053, Peaxi162Scf00133g00411, Peaxi162Scf00133g00527, Peaxi162Scf00191g00123, Peaxi162Scf00199g00018, Peaxi162Scf00199g00111, Peaxi162Scf00202g00313, Peaxi162Scf00238g00413, Peaxi162Scf00258g00430, Peaxi162Scf00286g01036, Peaxi162Scf00314g00425, Peaxi162Scf00403g00113, Peaxi162Scf00431g00312,
Peaxi162Scf00516g00327, Peaxi162Scf00517g00629, Peaxi162Scf00546g00419, Peaxi162Scf00763g00326, Peaxi162Scf00909g00014, Peaxi162Scf00909g00216, Peaxi162Scf00928g00230, Peaxi162Scf01067g00112, Peaxi162Scf01205g00019, Peaxi162Scf01205g00158, Peaxi162Scf01440g00024, Peaxi162Scf01440g00025, Peaxi162Scf01440g00026, Peaxi162Scf01440g00027, Peaxi162Scf02044g00011, Peaxi162Scf02044g00012, Peaxi162Scf03529g00006

Lipid metabolism > fatty acid biosynthesis > mitochondrial fatty acid synthase (mtFAS) system (14):
Peaxi162Scf00055g00057, Peaxi162Scf00616g00313, Peaxi162Scf00616g00312, Peaxi162Scf40203g00005, Peaxi162Scf00015g00126, Peaxi162Scf00102g00213, Peaxi162Scf00745g00014, Peaxi162Scf00096g00416, Peaxi162Scf01286g00120, Peaxi162Scf00558g00517, Peaxi162Scf00616g00319, Peaxi162Scf00029g01714, Peaxi162Scf00034g00413, Peaxi162Scf01333g00134

Lipid metabolism > fatty acid biosynthesis > endoplasmic reticulum-localized fatty acid elongase (FAE) system (33):
Peaxi162Scf00160g01765, Peaxi162Scf00196g00225, Peaxi162Scf00049g02410, Peaxi162Scf01343g00117, Peaxi162Scf00700g00231, Peaxi162Scf00087g00513, Peaxi162Scf00382g00518, Peaxi162Scf00788g00213, Peaxi162Scf00160g01037, Peaxi162Scf00131g00715, Peaxi162Scf00128g00646, Peaxi162Scf00420g00236, Peaxi162Scf00608g00920, Peaxi162Scf00003g03828, Peaxi162Scf00922g00110, Peaxi162Scf00931g00022, Peaxi162Scf00015g01122, Peaxi162Scf00467g00920, Peaxi162Scf00170g00034, Peaxi162Scf01164g00413, Peaxi162Scf00057g10136, Peaxi162Scf00047g00128, Peaxi162Scf00192g00085, Peaxi162Scf00684g00326, Peaxi162Scf00131g00719,
Peaxi162Scf00411g00062, Peaxi162Scf00814g00227, Peaxi162Scf00578g00068, Peaxi162Scf00251g00123, Peaxi162Scf00589g00524, Peaxi162Scf00049g02514, Peaxi162Scf00104g00816, Peaxi162Scf00382g00061

Lipid metabolism > fatty acid biosynthesis > fatty acid desaturation (34):
Peaxi162Scf00025g00068 Peaxi162Scf00062g00162 Peaxi162Scf00062g00165 Peaxi162Scf00062g00166 Peaxi162Scf00062g00172 Peaxi162Scf00066g00212 Peaxi162Scf00077g00147 Peaxi162Scf00081g01223 Peaxi162Scf00100g00151 Peaxi162Scf00107g02024 Peaxi162Scf00169g00096 Peaxi162Scf00175g00523 Peaxi162Scf00252g00117 Peaxi162Scf00253g00061 Peaxi162Scf00254g00619 Peaxi162Scf00254g00621 Peaxi162Scf00258g00053 Peaxi162Scf00263g00228 Peaxi162Scf00284g01047 Peaxi162Scf00332g00629 Peaxi162Scf00450g00075 Peaxi162Scf00517g00625 Peaxi162Scf00575g00039 Peaxi162Scf00579g00002 Peaxi162Scf00618g10022
Peaxi162Scf00740g00422 Peaxi162Scf00743g00013 Peaxi162Scf00767g00022 Peaxi162Scf00802g00235 Peaxi162Scf00856g00324 Peaxi162Scf00938g00429 Peaxi162Scf01309g00012 Peaxi162Scf16582g00001 Peaxi162Scf61466g00001

Identifier: 5.1
Parent bin: Lipid metabolism
Child terms with annotated genes: Lipid metabolism > fatty acid biosynthesis > citrate shuttle (18); Lipid metabolism > fatty acid biosynthesis > acetyl-CoA generation (15); Lipid metabolism > fatty acid biosynthesis > acetyl-CoA carboxylation (12); Lipid metabolism > fatty acid biosynthesis > plastidial fatty acid synthase (ptFAS) system (42); Lipid metabolism > fatty acid biosynthesis > mitochondrial fatty acid synthase (mtFAS) system (14); Lipid metabolism > fatty acid biosynthesis > endoplasmic reticulum-localized fatty acid elongase (FAE) system (33); Lipid metabolism > fatty acid biosynthesis > fatty acid desaturation (34)
